# Exopolysaccharide biosynthesis - Candidatus Atelocyanobacterium thalassa
KEGG pathway cyu00543
Organism: Candidatus Atelocyanobacterium thalassa (Prokaryotes > Bacteria > Cyanobacteriota > Atelocyanobacterium)
Genes are placed on KEGG's reference pathway by orthology. The organism may not use every step.
Class: Metabolism > Glycan biosynthesis and metabolism

Extracellular polysaccharides or exopolysaccharides (EPS) are diverse macromolecules synthesized by microorganisms and secreted into the surrounding environment. Major parts of biofilms for bacterial communities are formed by exopolysaccharides, such as colonic acid, alginate, Psl polysaccharide, poly-N-acetyl-glucosamine and vibrio polysaccharide. Other examples of EPSs include amylovoran and stewartan in plant-pathogenic bacteria, as well as industrially used xanthan.

## Genes
* UCYN_05480: UDP-N-acetylmuramyl pentapeptide phosphotransferase/UDP-N-acetylglucosamine-1-phosphate transferase [K02851; EC 2.7.8.33, 2.7.8.35]
* UCYN_07710: serine O-acetyltransferase [K00640; EC 2.3.1.30]
